Pathway: Vitamin B6 metabolism - Amycolatopsis mediterranei S699
KEGG pathway amn00750
Organism: Amycolatopsis mediterranei S699 (Prokaryotes > Bacteria > Actinomycetota > Amycolatopsis)
Projected from a reference pathway through KEGG orthologs, so not all of it need apply to this organism.
Class: Metabolism > Metabolism of cofactors and vitamins

[Reactions]
- 2-Oxo-3-hydroxy-4-phosphobutanoate <=> O-Phospho-4-hydroxy-L-threonine. O-Phospho-4-hydroxy-L-threonine + 2-Oxoglutarate <=> 2-Oxo-3-hydroxy-4-phosphobutanoate + L-Glutamate (R05085, EC 2.6.1.52). Catalysed by phosphoserine aminotransferase: RAM_43430.
- Pyridoxine phosphate => Pyridoxal phosphate. Pyridoxine phosphate + Oxygen <=> Hydrogen peroxide + Pyridoxal phosphate (R00278, EC 1.4.3.5). Catalysed by pyridoxamine 5'-phosphate oxidase: RAM_00150, RAM_43335.
- D-Ribose 5-phosphate + D-Glyceraldehyde 3-phosphate + L-Glutamine => Pyridoxal phosphate. D-Ribose 5-phosphate + D-Glyceraldehyde 3-phosphate + L-Glutamine <=> Pyridoxal phosphate + L-Glutamate + 3 H2O + Orthophosphate (R10089, EC 4.3.3.6). Catalysed by pyridoxal 5'-phosphate synthase pdxS subunit: RAM_27070; pyridoxal 5'-phosphate synthase pdxT subunit: RAM_27025.
- O-Phospho-4-hydroxy-L-threonine => 4-Hydroxy-L-threonine. O-Phospho-4-hydroxy-L-threonine + H2O <=> 4-Hydroxy-L-threonine + Orthophosphate (R05086, EC 4.2.3.1). Catalysed by threonine synthase: RAM_10265, RAM_23435, RAM_34305, RAM_40035.
- Pyridoxine <=> Pyridoxal. Pyridoxine + NADP+ <=> Pyridoxal + NADPH + H+ (R01708, EC 1.1.1.65). Catalysed by pyridoxine 4-dehydrogenase: RAM_02355, RAM_08265, RAM_15650, RAM_34040, RAM_40495, RAM_41750.
- Pyridoxine <=> Pyridoxal. Pyridoxine + Oxygen <=> Pyridoxal + Hydrogen peroxide (R01711, EC 1.4.3.5). Catalysed by pyridoxamine 5'-phosphate oxidase: RAM_00150, RAM_43335.
- Pyridoxamine phosphate => Pyridoxal phosphate. Pyridoxamine phosphate + H2O + Oxygen <=> Pyridoxal phosphate + Ammonia + Hydrogen peroxide (R00277, EC 1.4.3.5). Catalysed by pyridoxamine 5'-phosphate oxidase: RAM_00150, RAM_43335.
- Pyridoxamine <=> Pyridoxal. Pyridoxamine + H2O + Oxygen <=> Pyridoxal + Ammonia + Hydrogen peroxide (R01710, EC 1.4.3.5). Catalysed by pyridoxamine 5'-phosphate oxidase: RAM_00150, RAM_43335.

[Modules complete in this genome]
- Pyridoxal phosphate biosynthesis, R5P + glyceraldehyde-3P + glutamine => pyridoxal-P (M00916)
